L-histidine biosynthesis in Arenimonas oryziterrae DSM 21050 = YC6267

Class: Amino-acid biosynthesis. Proteins placed by automatic annotation (unreviewed entries).

Sub-pathway: L-histidine from 5-phospho-alpha-D-ribose 1-diphosphate
Step 1 of 9: ATP phosphoribosyltransferase (EC 2.4.2.17). Genes: hisG (N789_04200, A0A091B9G1)
  1-(5-phospho-beta-D-ribosyl)-ATP + diphosphate = 5-phospho-alpha-D-ribose 1-diphosphate + ATP [RHEA:18473]
Step 3 of 9: phosphoribosyl-AMP cyclohydrolase (EC 3.5.4.19); phosphoribosyl-ATP diphosphatase (EC 3.6.1.31). Genes: hisI (N789_04165, A0A091ALM3)
  1-(5-phospho-beta-D-ribosyl)-5'-AMP + H2O = 1-(5-phospho-beta-D-ribosyl)-5-[(5-phospho-beta-D-ribosylamino)methylideneamino]imidazole-4-carboxamide [RHEA:20049]
  1-(5-phospho-beta-D-ribosyl)-ATP + H2O = 1-(5-phospho-beta-D-ribosyl)-5'-AMP + diphosphate + H(+) [RHEA:22828]
Step 4 of 9: 1-(5-phosphoribosyl)-5-[(5-phosphoribosylamino)methylideneamino]imidazole-4-carboxamide isomerase (EC 5.3.1.16). Genes: hisA (N789_04175, A0A091B9F9)
  1-(5-phospho-beta-D-ribosyl)-5-[(5-phospho-beta-D-ribosylamino)methylideneamino]imidazole-4-carboxamide = 5-[(5-phospho-1-deoxy-D-ribulos-1-ylimino)methylamino]-1-(5-phospho-beta-D-ribosyl)imidazole-4-carboxamide [RHEA:15469]
Step 5 of 9: imidazole glycerol-phosphate synthase (EC 4.3.2.10). Genes: N789_04170 (A0A091AQ16)
  5-[(5-phospho-1-deoxy-D-ribulos-1-ylimino)methylamino]-1-(5-phospho-beta-D-ribosyl)imidazole-4-carboxamide + L-glutamine = D-erythro-1-(imidazol-4-yl)glycerol 3-phosphate + 5-amino-1-(5-phospho-beta-D-ribosyl)imidazole-4-carboxamide + L-glutamate + H(+) [RHEA:24793]
Step 5 of 9: imidazole glycerol-phosphate synthase (EC 4.3.2.10); glutaminase (EC 3.5.1.2). Genes: hisH (N789_04180, A0A091ANZ0)
  5-[(5-phospho-1-deoxy-D-ribulos-1-ylimino)methylamino]-1-(5-phospho-beta-D-ribosyl)imidazole-4-carboxamide + L-glutamine = D-erythro-1-(imidazol-4-yl)glycerol 3-phosphate + 5-amino-1-(5-phospho-beta-D-ribosyl)imidazole-4-carboxamide + L-glutamate + H(+) [RHEA:24793]
  L-glutamine + H2O = L-glutamate + NH4(+) [RHEA:15889]
Step 6 of 9: imidazoleglycerol-phosphate dehydratase (EC 4.2.1.19); histidinol-phosphatase (EC 3.1.3.15). Genes: hisB (N789_04185, A0A091APN0)
  D-erythro-1-(imidazol-4-yl)glycerol 3-phosphate = 3-(imidazol-4-yl)-2-oxopropyl phosphate + H2O [RHEA:11040]
  L-histidinol phosphate + H2O = L-histidinol + phosphate [RHEA:14465]
Step 7 of 9: histidinol-phosphate transaminase (EC 2.6.1.9). Genes: hisC (N789_04190, A0A091ALM9), hisC (N789_00160, A0A091AYW5)
  L-histidinol phosphate + 2-oxoglutarate = 3-(imidazol-4-yl)-2-oxopropyl phosphate + L-glutamate [RHEA:23744]
Step 9 of 9: histidinol dehydrogenase (EC 1.1.1.23). Genes: hisD (N789_04195, A0A091AQ19)
  L-histidinol + 2 NAD(+) + H2O = L-histidine + 2 NADH + 3 H(+) [RHEA:20641]
